Fatty acid biosynthesis in Alterirhizorhabdus solaris

Class: Lipid metabolism. Proteins placed by automatic annotation (unreviewed entries).

Member: enoyl-[acyl-carrier-protein] reductase (NADH) (EC 1.3.1.9). Genes: fabI (FOY91_09945, A0A558R4S1)
  a 2,3-saturated acyl-[ACP] + NAD(+) = a (2E)-enoyl-[ACP] + NADH + H(+) [RHEA:10240]
Member: beta-ketoacyl-[acyl-carrier-protein] synthase III (EC 2.3.1.180). Genes: fabH (FOY91_16580, A0A558QWK2)
  malonyl-[ACP] + acetyl-CoA + H(+) = 3-oxobutanoyl-[ACP] + CO2 + CoA [RHEA:12080]
Member: 3-oxoacyl-[acyl-carrier-protein] reductase (EC 1.1.1.100). Genes: fabG (FOY91_08590, A0A558R6D5)
  a (3R)-hydroxyacyl-[ACP] + NADP(+) = a 3-oxoacyl-[ACP] + NADPH + H(+) [RHEA:17397]
Member: beta-ketoacyl-[acyl-carrier-protein] synthase I (EC 2.3.1.41); beta-ketoacyl-[acyl-carrier-protein] synthase II (EC 2.3.1.179). Genes: fabF (FOY91_08605, A0A558R673)
  a fatty acyl-[ACP] + malonyl-[ACP] + H(+) = a 3-oxoacyl-[ACP] + holo-[ACP] + CO2 [RHEA:22836]
  (9Z)-hexadecenoyl-[ACP] + malonyl-[ACP] + H(+) = 3-oxo-(11Z)-octadecenoyl-[ACP] + holo-[ACP] + CO2 [RHEA:55040]
Other members. Genes: accB (FOY91_11645, A0A558R2W4), acpP (FOY91_08600, A0A558R674)
